# ABC transporters - Acanthopagrus latus (yellowfin seabream)
KEGG pathway alat02010
Organism: Acanthopagrus latus (yellowfin seabream) (Eukaryotes > Animals > Fishes > other Teleostei)
Genes are placed on KEGG's reference pathway by orthology. The organism may not use every step.
Class: Environmental Information Processing > Membrane transport

Genes
- cftr (119024427): cystic fibrosis transmembrane conductance regulator isoform X1 [K05031; EC 5.6.1.6]
- abcc8 (119024008): ATP-binding cassette subfamily C (CFTR/MRP) member 8 [K05032]
- abcc9 (119032576): ATP-binding cassette sub-family C member 9 isoform X1 [K05033]
- abca1b (119007280): ATP-binding cassette, subfamily A (ABC1), member 1 [K05641]
- 119027099: ATP-binding cassette, subfamily A (ABC1), member 1 [K05641]
- abca7 (119028482): ATP-binding cassette, subfamily A (ABC1), member 1 [K05641]
- 119032235: ATP-binding cassette, subfamily A (ABC1), member 1 [K05641]
- abca2 (119019457): ATP-binding cassette, subfamily A (ABC1), member 2 [K05642]
- abca3b (119013768): ATP-binding cassette, subfamily A (ABC1), member 3 [K05643]
- abca4a (119008689): ATP-binding cassette, subfamily A (ABC1), member 4 [K05644]
- 119011803: ATP-binding cassette, subfamily A (ABC1), member 4 [K05644]
- abca12 (119025894): ATP-binding cassette, subfamily A (ABC1), member 12 [K05646]
- abca5 (119010354): ATP-binding cassette, subfamily A (ABC1), member 5 [K05648]
- tap1 (119005680): antigen peptide transporter 1 [K05653; EC 7.4.2.14]
- tap2t (119010276): antigen peptide transporter 2 [K05654; EC 7.4.2.14]
- tap2a (119014351): antigen peptide transporter 2a [K05654; EC 7.4.2.14]
- abcb8 (119010919): ATP-binding cassette, subfamily B (MDR/TAP), member 8 [K05655]
- abcb9 (119019872): ATP-binding cassette, subfamily B (MDR/TAP), member 9 [K05656]
- abcb10 (119018409): ATP-binding cassette, subfamily B (MDR/TAP), member 10 [K05657]
- abcb4 (119005496): ATP-binding cassette, sub-family B (MDR/TAP), member 4 [K05658; EC 7.6.2.2]
- abcb6a (119015182): ATP-binding cassette, subfamily B (MDR/TAP), member 6 [K05661]
- abcb6b (119025837): ATP-binding cassette, subfamily B (MDR/TAP), member 6 [K05661]
- abcb7 (119007263): ATP-binding cassette, subfamily B (MDR/TAP), member 7 [K05662]
- 119015532: bile salt export pump-like [K05664]
- abcb11a (119025703): bile salt export pump isoform X1 [K05664]
- abcc1 (119014976): multidrug resistance-associated protein 1 [K05665; EC 7.6.2.3]
- abcc6a (119024664): multidrug resistance-associated protein 1 [K05665; EC 7.6.2.3]
- 119030266: multidrug resistance-associated protein 1-like [K05665; EC 7.6.2.3]
- abcc2 (119033695): ATP-binding cassette, subfamily C (CFTR/MRP), member 2 [K05666]
- abcc3 (119009596): ATP-binding cassette, subfamily C (CFTR/MRP), member 3 [K05667]
- wu:fb13g09 (119008134): ATP-binding cassette, subfamily C (CFTR/MRP), member 5 [K05668]
- abcc5 (119033990): ATP-binding cassette, subfamily C (CFTR/MRP), member 5 [K05668]
- abcc12 (119018523): ATP-binding cassette, subfamily C (CFTR/MRP), member 12 [K05672]
- abcc10 (119017602): ATP-binding cassette, subfamily C (CFTR/MRP), member 10 [K05674]
- abcd1 (119022679): ATP-binding cassette sub-family D member 1 [K05675; EC 7.6.2.4]
- 119032796: ATP-binding cassette sub-family D member 2-like [K05676; EC 7.6.2.4]
- 119008525: ATP-binding cassette sub-family D member 3-like isoform X1 [K05677; EC 7.6.2.4]
- abcd4 (119012175): ATP-binding cassette sub-family D member 4 [K05678; EC 7.6.2.8]
- abcg1 (119034052): ATP-binding cassette, subfamily G (WHITE), member 1 [K05679]
- 119006625: ATP-binding cassette, subfamily G (WHITE), member 4 [K05680]
- abcg4a (119031271): ATP-binding cassette, subfamily G (WHITE), member 4 [K05680]
- abcg2b (119022813): broad substrate specificity ATP-binding cassette transporter ABCG2b isoform X1 [K05681]
- 119027652: broad substrate specificity ATP-binding cassette transporter ABCG2-like [K05681]
- abcg2d (119028774): broad substrate specificity ATP-binding cassette transporter ABCG2d [K05681]
- abcg5 (119033441): ATP-binding cassette, subfamily G (WHITE), member 5 (sterolin 1) [K05683]
- abcg8 (119033440): ATP-binding cassette, subfamily G (WHITE), member 8 (sterolin 2) [K05684]
